Organism: Rattus norvegicus (translated from human by orthology)
Evidence: text mining, prediction, high-throughput screens or automatic expansion of pathway diagrams; not curated as such by hand

Text-mined or predicted regulation:
1. Transcription factors without a cited paper, each regulates transcription of [this gene product]: A0A8I5ZMQ8, A6K7B1, Atf3, Cebpb, Ep300, Esrra, Fos, Foxa1, Hnf4a, Hnf4g, Jund, Maff, Nr3c1, Ppargc1a, Rad21, Rxra, Sin3a, Sp1, Srebf2, Tcf12 [ENCODE-proximal]; A0A8I5ZRK7, A0A8I6ASJ8, A6JMJ5, A6K2T4, Cebpz, Hoxb7, Sp2 [ReMap, DoRothEA confidence D]; A6IBW0, E2f6, Gata2, Spi1, Tal1 [ENCODE-distal]; E2f4, Tfap2c [PAZAR, DoRothEA confidence D]; Irf3, Srebf1 [ENCODE-proximal, ReMap, DoRothEA confidence D]; Myc [ENCODE-proximal, RegNetwork, TRED, DoRothEA confidence D]

Target: Dcaf11
Identifier: Q5M9G8
Protein name: DDB1- and CUL4-associated factor 11